Myo-inositol degradation into D-glucuronate in Mucor ambiguus

Class: Polyol metabolism. Proteins placed by automatic annotation (unreviewed entries).

Sub-pathway: D-glucuronate from myo-inositol
Step 1 of 1: inositol oxygenase (EC 1.13.99.1). Genes: MAM1_0099d05184 (A0A0C9LUW0)
  myo-inositol + O2 = D-glucuronate + H2O + H(+) [RHEA:23696]
